EMBL GEMs Dendrosporobacter quercicolus DSM 1736: 4 hydroxyphenylacetate catabolism
Organism: Dendrosporobacter quercicolus DSM 1736
5 reactions and 2 genes.
The model file names no subsystems; reactions are grouped by the subsystem or pathway that their identifiers have in BiGG, VMH, KEGG or MetaCyc, so a group may be only a fragment of its pathway.

1. 3 4 dihydroxyphenylacetate 2 3 dioxygenase (DHPDO), EC 1.13.11.15
   O2 + 3-4-Dihydroxyphenylacetate → H+ + 2-Hydroxy-5-carboxymethylmuconate-Semialdehyde  (cytosol)

2. 4 carboxy 2 hydroxymuconate 6 semialdehyde dehydrogenase (CMCMSAD), EC 1.2.1.60
   H2O + NAD+ + 2-Hydroxy-5-carboxymethylmuconate-Semialdehyde → 2 H+ + NADH + 5-Carboxymethyl-2-hydroxymuconate  (cytosol)
   Genes: WP_092074721.1

3. 5 carboxy 2 oxohept 3 enedioate decarboxylation (OPTCCL)
   H+ + 5-Carboxy-2-oxohept-3-enedioate → CO2 + 2-Hydroxyhepta-2-4-dienedioate  (cytosol)
   Genes: WP_092074684.1

4. 2hh24dd hydratase (2HH24DDH)
   H2O + 2-Hydroxyhepta-2-4-dienedioate → 4-Hydroxy-2-ketopimelate  (cytosol)

5. 4h2kpi Lyase (4H2KPILY), EC 4.1.2.52
   4-Hydroxy-2-ketopimelate → Pyruvate + Succinic semialdehyde  (cytosol)

Genes: WP_092074721.1, WP_092074684.1